Glycerolipid metabolism - Podospora anserina
KEGG pathway pan00561
Organism: Podospora anserina (Eukaryotes > Fungi > Ascomycetes > Sordariomycetes)
Derived from the reference map by orthology, which does not show that the pathway is active here.
Class: Metabolism > Lipid metabolism

Triacylglycerol biosynthesis (module M00089, complete in this genome)
Step 1: sn-Glycerol 3-phosphate => 1-Acyl-sn-glycerol 3-phosphate. sn-Glycerol 3-phosphate + Acyl-CoA <=> 1-Acyl-sn-glycerol 3-phosphate + CoA (R00851, EC 2.3.1.15). Catalysed by glycerol-3-phosphate O-acyltransferase / dihydroxyacetone phosphate acyltransferase: PODANSg3091.
Step 2: 1-Acyl-sn-glycerol 3-phosphate => Phosphatidate. Phosphatidate + CoA <=> 1-Acyl-sn-glycerol 3-phosphate + Acyl-CoA (R02241, EC 2.3.1.51). Catalysed by lysophosphatidate acyltransferase: PODANSg5471; lysophospholipid acyltransferase: PODANSg4820; TAG lipase / steryl ester hydrolase / phospholipase A2 / LPA acyltransferase: PODANSg2357; 1-acylglycerol-3-phosphate O-acyltransferase: PODANSg8181.
Step 3: Phosphatidate => 1,2-Diacyl-sn-glycerol. Phosphatidate + H2O <=> 1,2-Diacyl-sn-glycerol + Orthophosphate (R02239, EC 3.1.3.4). Catalysed by phosphatidate phosphatase LPIN: PODANSg5853; diacylglycerol diphosphate phosphatase / phosphatidate phosphatase: PODANSg3361, PODANSg1596.
Step 4: 1,2-Diacyl-sn-glycerol => Triacylglycerol. Triacylglycerol + CoA <=> 1,2-Diacyl-sn-glycerol + Acyl-CoA (R02251, EC 2.3.1.20). Catalysed by diacylglycerol O-acyltransferase 1: PODANSg5375.

Acylglycerol degradation (module M00098, complete in this genome)
Step 1: Triacylglycerol => 1,2-Diacyl-sn-glycerol. Triacylglycerol + H2O <=> 1,2-Diacyl-sn-glycerol + Fatty acid (R02250, EC 3.1.1.3). Catalysed by triacylglycerol lipase: PODANSg965; TAG lipase / steryl ester hydrolase / phospholipase A2 / LPA acyltransferase: PODANSg2357; TAG lipase / lysophosphatidylethanolamine acyltransferase: PODANSg5659; lipase ATG15: PODANSg5425.
Step 2: 1,2-Diacyl-sn-glycerol => 1-Acylglycerol. 1,2-Diacyl-sn-glycerol + H2O <=> 1-Acylglycerol + Fatty acid (R02687, EC 3.1.1.3). Catalysed by triacylglycerol lipase: PODANSg965; TAG lipase / steryl ester hydrolase / phospholipase A2 / LPA acyltransferase: PODANSg2357; TAG lipase / lysophosphatidylethanolamine acyltransferase: PODANSg5659; lipase ATG15: PODANSg5425.
Step 3: 1-Acylglycerol => Glycerol. 1-Acylglycerol + H2O <=> Glycerol + Fatty acid (R01351, EC 3.1.1.23). Catalysed by acylglycerol lipase: PODANSg8386.

Further reactions
- sn-Glycerol 3-phosphate => Glycerol. sn-Glycerol 3-phosphate + H2O <=> Glycerol + Orthophosphate (R00841, EC 3.1.3.21). Catalysed by glycerol-1-phosphatase: PODANSg5910.
- Glycerol => sn-Glycerol 3-phosphate. ATP + Glycerol <=> ADP + sn-Glycerol 3-phosphate (R00847, EC 2.7.1.30). Catalysed by glycerol kinase: PODANSg3101.
- 1-Acylglycerol => 1,2-Diacyl-sn-glycerol. Acyl-CoA + 1-Acylglycerol <=> CoA + 1,2-Diacyl-sn-glycerol (R03755, EC 2.3.1.22). Catalysed by 2-acylglycerol O-acyltransferase 2: PODANSg4167.
- Digalactosyl-diacylglycerol => 1,2-Diacyl-3-beta-D-galactosyl-sn-glycerol. Digalactosyl-diacylglycerol + H2O <=> 1,2-Diacyl-3-beta-D-galactosyl-sn-glycerol + D-Galactose (R04470, EC 3.2.1.22). Catalysed by alpha-galactosidase: PODANSg2195, PODANSg7693.
- 1,2-Diacyl-sn-glycerol => Triacylglycerol. Phospholipid + 1,2-Diacyl-sn-glycerol <=> Lysophospholipid + Triacylglycerol (R05333, EC 2.3.1.158). Catalysed by phospholipid:diacylglycerol acyltransferase: PODANSg9241.
- 1-Acylglycerol => 1,2-Diacyl-sn-glycerol. 2,3-Dehydroacyl-CoA + 1-Acylglycerol <=> CoA + 1,2-Diacyl-sn-glycerol (R03756, EC 2.3.1.22). Catalysed by 2-acylglycerol O-acyltransferase 2: PODANSg4167.
- Glycerone => Glycerone phosphate. ATP + Glycerone <=> ADP + Glycerone phosphate (R01011, EC 2.7.1.29). Catalysed by triose/dihydroxyacetone kinase / FAD-AMP lyase (cyclizing): PODANSg7445, PODANSg9015.
- D-Glyceraldehyde <=> D-Glycerate. D-Glyceraldehyde + NAD+ + H2O <=> D-Glycerate + NADH + H+ (R01752, EC 1.2.1.3). Catalysed by aldehyde dehydrogenase (NAD+): PODANSg7034, PODANSg3433, PODANSg4863.
- D-Glycerate => 3-Phospho-D-glycerate. ATP + D-Glycerate <=> ADP + 3-Phospho-D-glycerate (R01514, EC 2.7.1.31). Catalysed by D-glycerate 3-kinase: PODANSg3741.
- Glycerol <=> Glycerone. Glycerol + NADP+ <=> Glycerone + NADPH + H+ (R01039, EC 1.1.1.156). Catalysed by glycerol 2-dehydrogenase (NADP+): PODANSg077.
- Glycerol <=> D-Glyceraldehyde. Glycerol + NADP+ <=> D-Glyceraldehyde + NADPH + H+ (R01041, EC 1.1.1.2). Catalysed by alcohol dehydrogenase (NADP+): PODANSg4584, PODANSg2904, PODANSg515.

Modules complete in this genome
- Acylglycerol degradation (M00098)
- Triacylglycerol biosynthesis (M00089)
